# RNA processing > RNA export > TREX/THO ribonucleoparticle (RNP) trafficking complex > mRNA export adaptor activities

Organism: Manihot esculenta
Source: MapMan bin assignment (MapMan store resource 540)

RNA processing > RNA export > TREX/THO ribonucleoparticle (RNP) trafficking complex > mRNA export adaptor activities > mRNA-binding adaptor (ALY/Tho4) (5):
- LOC110613754 (THO complex subunit 4A)
- LOC110599827 (THO complex subunit 4D)
- LOC110618864 (THO complex subunit 4B)
- LOC110609130 (THO complex subunit 4D)
- LOC110626418 (THO complex subunit 4A)

RNA processing > RNA export > TREX/THO ribonucleoparticle (RNP) trafficking complex > mRNA export adaptor activities > UAP56-associated factor (UIEF) (1):
LOC110608769

Identifier: 16.3.2.2
Parent bin: RNA processing > RNA export > TREX/THO ribonucleoparticle (RNP) trafficking complex
Child terms with annotated genes: RNA processing > RNA export > TREX/THO ribonucleoparticle (RNP) trafficking complex > mRNA export adaptor activities > mRNA-binding adaptor (ALY/Tho4) (5); RNA processing > RNA export > TREX/THO ribonucleoparticle (RNP) trafficking complex > mRNA export adaptor activities > UAP56-associated factor (UIEF) (1)
